L-glutamine degradation I

Organism: Chlamydomonas reinhardtii
Source: ChlamyCyc 9.0 (computationally predicted pathway/genome database)

Steps:
1. L-glutamine + H2O => L-glutamate + ammonium (EC 3.5.1.38, 3.5.1.2; GLUTAMIN-RXN)
   enzyme: glutaminase, encoded by Cre14.g627488, Cre10.g439400, Cre16.g680700, Cre13.g592200, Cre03.g167051, Cre09.g391171, Cre02.g092900, Cre11.g481500, Cre10.g425300, Cre15.g643550, Cre06.g308500, Cre08.g358580, Cre12.g514050, Cre09.g406050, Cre01.g004300; evidence: computational

Genes (15): Cre14.g627488, Cre10.g439400, Cre16.g680700, Cre13.g592200, Cre03.g167051, Cre09.g391171, Cre02.g092900, Cre11.g481500, Cre10.g425300, Cre15.g643550, Cre06.g308500, Cre08.g358580, Cre12.g514050, Cre09.g406050, Cre01.g004300

Identifier: GLUTAMINDEG-PWY
Synonyms: glutamine - glutamate pathway I; glutamine degradation IV
Pathway class: L-glutamine Degradation
Evidence: computational

Summary:
Supporting evidence for this pathway in Chlamydomonas reinhardtii: This pathway is on the list of Accept-If-Predicted Pathways (AIPP) generated for the COMET project, which includes pathways that are present widely throughout the plant kingdom. The AIPP list contains pathways that are automatically accepted if they are predicted for any plant species database. However, AIPP pathways are not automatically imported into databases if they are not predicted by the Pathologic program.

Summary from MetaCyc:

General Background

L-glutamine is the amino group donor for many cellular biosynthetic reactions and serves as a storage reservoir of ammonia, playing an important role in nitrogen metabolism. In eukaryotes, L-glutamine is converted to L-glutamate by glutaminase, the enzyme responsible for L-glutamine catabolism. In plants, bacteria, and archaea, L-glutamine can also be converted to L-glutamate by the reversible glutamate synthase reaction, also known as GOGAT for glutamine: α-oxoglutarate aminotransferase (see pathway L-glutamine degradation II).

About This Pathway

Wild-type Escherichia coli grows only poorly on L-glutamine as the sole source of carbon, although mutants that gain the ability to utilize L-glutamine can be isolated easily [PMID 6115851]. In contrast, L-glutamine supports rapid growth as the sole source of nitrogen, although growth is biphasic with a transition in mid-log phase [PMID 12218022]. No mutants unable to utilize L-glutamine as the sole source of nitrogen have been identified.

Two enzymes able to degrade L-glutamine, glutaminase A and glutaminase B, were purified from Escherichia coli B str. REL606; no mutants were identified at the time, and thus the identity of the genes encoding them has not been established. Recently, two genes encoding glutaminases with properties resembling those of glutaminase A and B have been identified in Escherichia coli [PMID 18459799]. Reviewed in Reitzer, L., Catabolism of Amino Acids and Related Compounds, Module 3.4.7.
